A KEGG organism pathway
Organism: Nothobranchius furzeri (turquoise killifish) (Eukaryotes > Animals > Fishes > other Teleostei)
Projected from a reference pathway through KEGG orthologs, so not all of it need apply to this organism.

[Reaction sequence 1]
(1) Dolichyl phosphate => N-Acetyl-D-glucosaminyldiphosphodolichol. UDP-N-acetyl-alpha-D-glucosamine + Dolichyl phosphate <=> UMP + N-Acetyl-D-glucosaminyldiphosphodolichol (R05969, EC 2.7.8.15). Catalysed by UDP-N-acetylglucosamine--dolichyl-phosphate N-acetylglucosaminephosphotransferase: dpagt1 (107386465).
(2) N-Acetyl-D-glucosaminyldiphosphodolichol => N,N'-Chitobiosyldiphosphodolichol. UDP-N-acetyl-D-glucosamine + N-Acetyl-D-glucosaminyldiphosphodolichol <=> UDP + N,N'-Chitobiosyldiphosphodolichol (R05970, EC 2.4.1.141). Catalysed by beta-1,4-N-acetylglucosaminyltransferase: alg13 (107378296), alg13 (107393843); beta-1,4-N-acetylglucosaminyltransferase: alg14 (107382622).
(3) N,N'-Chitobiosyldiphosphodolichol => (GlcNAc)2 (Man)1 (PP-Dol)1. GDP-D-mannose + N,N'-Chitobiosyldiphosphodolichol <=> GDP + G00003 (R05972, EC 2.4.1.142). Catalysed by beta-1,4-mannosyltransferase: alg1 (107395405).
(4) (GlcNAc)2 (Man)1 (PP-Dol)1 => (GlcNAc)2 (Man)2 (PP-Dol)1. GDP-D-mannose + G00003 <=> GDP + G00004 (R05973, EC 2.4.1.132). Catalysed by alpha-1,3/alpha-1,6-mannosyltransferase: alg2 (107379741).
(5) (GlcNAc)2 (Man)2 (PP-Dol)1 => (GlcNAc)2 (Man)3 (PP-Dol)1. GDP-D-mannose + G00004 <=> GDP + G00005 (R06238, EC 2.4.1.257). Catalysed by alpha-1,3/alpha-1,6-mannosyltransferase: alg2.
(6) (GlcNAc)2 (Man)3 (PP-Dol)1 => (GlcNAc)2 (Man)4 (PP-Dol)1. G00005 + GDP-D-mannose <=> G10526 + GDP (R06127, EC 2.4.1.131). Catalysed by alpha-1,2-mannosyltransferase: alg11 (107381107), 107389590.
(7) (GlcNAc)2 (Man)4 (PP-Dol)1 => (GlcNAc)2 (Man)5 (PP-Dol)1. G10526 + GDP-D-mannose <=> G00006 + GDP (R06128, EC 2.4.1.131). Catalysed by alpha-1,2-mannosyltransferase: alg11, 107389590.
(8) (GlcNAc)2 (Man)5 (PP-Dol)1 => (GlcNAc)2 (Man)6 (PP-Dol)1. Dolichyl phosphate D-mannose + G00006 <=> Dolichyl phosphate + G10595 (R06258, EC 2.4.1.258). Catalysed by alpha-1,3-mannosyltransferase: alg3 (107384062).
(9) (GlcNAc)2 (Man)6 (PP-Dol)1 => (GlcNAc)2 (Man)7 (PP-Dol)1. Dolichyl phosphate D-mannose + G10595 <=> Dolichyl phosphate + G10596 (R06259, EC 2.4.1.259). Catalysed by alpha-1,2-mannosyltransferase: alg9 (107386374).
(10) (GlcNAc)2 (Man)7 (PP-Dol)1 => (GlcNAc)2 (Man)8 (PP-Dol)1. Dolichyl phosphate D-mannose + G10596 <=> Dolichyl phosphate + G10597 (R06260, EC 2.4.1.260). Catalysed by alpha-1,6-mannosyltransferase: alg12 (107383916).
(11) (GlcNAc)2 (Man)8 (PP-Dol)1 => (GlcNAc)2 (Man)9 (PP-Dol)1. Dolichyl phosphate D-mannose + G10597 <=> Dolichyl phosphate + G00007 (R06261, EC 2.4.1.261). Catalysed by alpha-1,2-mannosyltransferase: alg9.
(12) From the substrate of step 1: Dolichyl phosphate => Dolichyl beta-D-glucosyl phosphate. UDP-glucose + Dolichyl phosphate <=> UDP + Dolichyl beta-D-glucosyl phosphate (R01005, EC 2.4.1.117). Catalysed by dolichyl-phosphate beta-glucosyltransferase: alg5 (107391188).
(13) Dolichyl beta-D-glucosyl phosphate + (GlcNAc)2 (Man)9 (PP-Dol)1 => (Glc)1 (GlcNAc)2 (Man)9 (PP-Dol)1. Dolichyl D-glucosyl phosphate + G00007 <=> Dolichyl phosphate + G10598 (R06262, EC 2.4.1.267). Catalysed by alpha-1,3-glucosyltransferase: alg6 (107392921).
(14) (Glc)1 (GlcNAc)2 (Man)9 (PP-Dol)1 => (Glc)2 (GlcNAc)2 (Man)9 (PP-Dol)1. Dolichyl D-glucosyl phosphate + G10598 <=> Dolichyl phosphate + G10599 (R06263, EC 2.4.1.265). Catalysed by alpha-1,3-glucosyltransferase: alg8 (107396661).
(15) (Glc)2 (GlcNAc)2 (Man)9 (PP-Dol)1 => (Glc)3 (GlcNAc)2 (Man)9 (PP-Dol)1. Dolichyl D-glucosyl phosphate + G10599 <=> Dolichyl phosphate + G00008 (R06264, EC 2.4.1.256). Catalysed by alpha-1,2-glucosyltransferase: alg10 (107383719).

[Reaction sequence 2]
(1) (GlcNAc)3 (Man)5 (Asn)1 => (GlcNAc)3 (Man)3 (Asn)1. G00013 + 2 H2O <=> G00014 + 2 alpha-D-Mannose (R05984, EC 3.2.1.114). Catalysed by alpha-mannosidase II: man2a1 (107374983), man2a2 (107388979).
(2) (GlcNAc)3 (Man)3 (Asn)1 => (GlcNAc)4 (Man)3 (Asn)1. UDP-N-acetyl-D-glucosamine + G00014 <=> UDP + G00015 (R05985, EC 2.4.1.143). Catalysed by alpha-1,6-mannosyl-glycoprotein beta-1,2-N-acetylglucosaminyltransferase: mgat2 (107378078), si:ch73-91k6.2 (107378240).
(3) (GlcNAc)4 (Man)3 (Asn)1 => (GlcNAc)5 (Man)3 (Asn)1. UDP-N-acetyl-D-glucosamine + G00015 <=> UDP + G00019 (R05986, EC 2.4.1.144). Catalysed by beta-1,4-mannosyl-glycoprotein beta-1,4-N-acetylglucosaminyltransferase: mgat3b (107375157).
(4) From the product of step 2: (GlcNAc)4 (Man)3 (Asn)1 => (GlcNAc)5 (Man)3 (Asn)1. UDP-N-acetyl-D-glucosamine + G00015 <=> UDP + G00020 (R05987, EC 2.4.1.145). Catalysed by alpha-1,3-mannosylglycoprotein beta-1,4-N-acetylglucosaminyltransferase A/B: mgat4b (107380872), 107386978, mgat4a (107389787).
(5) (GlcNAc)5 (Man)3 (Asn)1 => (GlcNAc)6 (Man)3 (Asn)1. UDP-N-acetyl-D-glucosamine + G00020 <=> UDP + G00021 (R05991, EC 2.4.1.155). Catalysed by alpha-1,3(6)-mannosylglycoprotein beta-1,6-N-acetyl-glucosaminyltransferase: mgat5 (107381041), mgat5 (107390173); mannosyl alpha-1,6-glycoprotein beta-1,6-N-acetyl-glucosaminyltransferase, isozyme B: mgat5b (107376702), 107382438.
(6) (GlcNAc)6 (Man)3 (Asn)1 => (GlcNAc)7 (Man)3 (Asn)1. UDP-N-acetyl-D-glucosamine + G00021 <=> UDP + G00022 (R05992, EC 2.4.1.201). Catalysed by alpha-1,3-mannosylglycoprotein beta-1,4-N-acetylglucosaminyltransferase C: mgat4c (107388342), 107391540, 107395515.
(7) From the product of step 2: (GlcNAc)4 (Man)3 (Asn)1 => Core fucose. GDP-L-fucose + G00015 <=> GDP + Core fucose (R05988, EC 2.4.1.68). Catalysed by glycoprotein 6-alpha-L-fucosyltransferase: fut8b (107377715).
(8) Core fucose => (Gal)2 (GlcNAc)4 (LFuc)1 (Man)3 (Asn)1. 2 UDP-D-galactose + Core fucose <=> 2 UDP + G00017 (R05989, EC 2.4.1.38). Catalysed by beta-1,4-galactosyltransferase 1: 107373064, b4galt1l (107381099), 107382441, 107382995, 107395677, 107396800; beta-1,4-galactosyltransferase 2: b4galt2 (107383812); beta-1,4-galactosyltransferase 3: b4galt3 (107373848), si:dkey-199f5.8 (107379065).
(9) (Gal)2 (GlcNAc)4 (LFuc)1 (Man)3 (Asn)1 => DS 3. 2 CMP-N-acetylneuraminate + G00017 <=> 2 CMP + DS 3 (R05990, EC 2.4.3.1). Catalysed by beta-galactoside alpha-2,6-sialyltransferase (sialyltransferase 1): st6gal1 (107384328).

[Reaction sequence 3]
(1) (Glc)3 (GlcNAc)2 (Man)9 (Asn)1 => (Glc)2 (GlcNAc)2 (Man)9 (Asn)1. H2O + G00009 <=> beta-D-Glucose + G00171 (R05979, EC 3.2.1.106). Catalysed by mannosyl-oligosaccharide glucosidase: mogs (107375288).
(2) (Glc)2 (GlcNAc)2 (Man)9 (Asn)1 => (Glc)1 (GlcNAc)2 (Man)9 (Asn)1. H2O + G00171 <=> D-Glucose + G00010 (R05980, EC 3.2.1.207). Catalysed by mannosyl-oligosaccharide alpha-1,3-glucosidase: ganabb (107377405).
(3) (Glc)1 (GlcNAc)2 (Man)9 (Asn)1 => (GlcNAc)2 (Man)9 (Asn)1. H2O + G00010 <=> D-Glucose + G00011 (R05981, EC 3.2.1.207). Catalysed by mannosyl-oligosaccharide alpha-1,3-glucosidase: ganabb.
(4) (GlcNAc)2 (Man)9 (Asn)1 => (GlcNAc)2 (Man)8 (Asn)1. H2O + G00011 <=> D-Mannose + G10694 (R06722, EC 3.2.1.209). Catalysed by endoplasmic reticulum Man9GlcNAc2 1,2-alpha-mannosidase: man1b1a (107375119).
(5) (GlcNAc)2 (Man)8 (Asn)1 => (GlcNAc)2 (Man)5 (Asn)1. G10694 + 3 H2O <=> G00012 + 3 D-Mannose (R12479, EC 3.2.1.113). Catalysed by mannosyl-oligosaccharide alpha-1,2-mannosidase: man1a1 (107377742), 107379332, man1a2 (107389604).

[Further reactions]
(Glc)3 (GlcNAc)2 (Man)9 (PP-Dol)1 + Protein asparagine => Dolichyl diphosphate + (Glc)3 (GlcNAc)2 (Man)9 (Asn)1. Protein asparagine + G00008 <=> Dolichyl diphosphate + G00009 (R05976, EC 2.4.99.18). Catalysed by dolichyl-diphosphooligosaccharide---protein glycosyltransferase subunit 4: ost4 (107378153); dolichyl-diphosphooligosaccharide---protein glycosyltransferase: 107372383, 107375652, stt3a (107386017), 107394545; dolichyl-diphosphooligosaccharide---protein glycosyltransferase subunit 1 (ribophorin I): rpn1 (107385421); dolichyl-diphosphooligosaccharide---protein glycosyltransferase subunit 2 (ribophorin II): rpn2 (107385832); dolichyl-diphosphooligosaccharide---protein glycosyltransferase subunit DAD1/OST2: dad1 (107384223); dolichyl-diphosphooligosaccharide---protein glycosyltransferase subunit DDOST/WBP1: ddost (107390343); dolichyl-diphosphooligosaccharide---protein glycosyltransferase subunit MAGT1/TUSC3: magt1 (107389187), 107391086; oligosaccharyltransferase complex subunit OSTC: ostc (107377081); transmembrane protein 258: tmem258 (107388691); dolichyl-diphosphooligosaccharide--protein glycosyltransferase subunit KCP2: krtcap2 (107379606).
Dolichol => Dolichyl phosphate. CTP + Dolichol <=> CDP + Dolichyl phosphate (R01018, EC 2.7.1.108). Catalysed by dolichol kinase: dolk (107374768).
GDP-mannose + Dolichyl phosphate => Dolichyl phosphate D-mannose. GDP-mannose + Dolichyl phosphate <=> GDP + Dolichyl phosphate D-mannose (R01009, EC 2.4.1.83). Catalysed by dolichol-phosphate mannosyltransferase: dpm1 (107391441); dolichol phosphate-mannose biosynthesis regulatory protein: dpm2 (107395110); dolichol-phosphate mannosyltransferase subunit 3: dpm3 (107394597).
(GlcNAc)2 (Man)5 (Asn)1 => (GlcNAc)3 (Man)5 (Asn)1. UDP-N-acetyl-D-glucosamine + G00012 <=> UDP + G00013 (R05983, EC 2.4.1.101). Catalysed by alpha-1,3-mannosyl-glycoprotein beta-1,2-N-acetylglucosaminyltransferase: mgat1a (107379083), mgat1b (107383270).
Dolichyl diphosphate => Dolichyl phosphate. Dolichyl diphosphate + H2O <=> Dolichyl phosphate + Orthophosphate (R01004, EC 3.6.1.43). Catalysed by dolichyldiphosphatase: dolpp1 (107374777).
Polyprenol => Dolichol. Dolichol + NADP+ <=> Polyprenol + NADPH + H+ (R12299, EC 1.3.1.94). Catalysed by 3-oxo-5-alpha-steroid 4-dehydrogenase 3 / polyprenol reductase: srd5a3 (107393391).
Polyprenol => ditrans,polycis-Polyprenal. Polyprenol + NAD+ <=> ditrans,polycis-Polyprenal + NADH + H+ (R13402, EC 1.1.1.441). Catalysed by polyprenol dehydrogenase [NAD(P)H]: dhrsx (107384511), 107390240.
ditrans,polycis-Polyprenal => Dolichal. Dolichal + NADP+ <=> ditrans,polycis-Polyprenal + NADPH + H+ (R13444, EC 1.3.1.94). Catalysed by 3-oxo-5-alpha-steroid 4-dehydrogenase 3 / polyprenol reductase: srd5a3.
Dolichal => Dolichol. Dolichol + NADP+ <=> Dolichal + NADPH + H+ (R13403, EC 1.1.1.441). Catalysed by polyprenol dehydrogenase [NAD(P)H]: dhrsx, 107390240.

[Interactions and regulation (reference wiring, genes placed by orthology)]
man1b1a is linked to man1a1/man1a2/107379332 [MAN1A_C] (relation type not given).
man1a1/man1a2/107379332 [MAN1A_C] is linked to mgat1a/mgat1b (relation type not given).

[Other genes on the map]
st6gal2a (107389803): beta-galactoside alpha-2,6-sialyltransferase 2 [K00779; EC 2.4.3.1]

The pathway described above: N-Glycan biosynthesis - Nothobranchius furzeri (turquoise killifish)
KEGG pathway nfu00510
Class: Metabolism > Glycan biosynthesis and metabolism

[Modules complete in this genome]
N-glycan precursor biosynthesis (M00055)
N-glycosylation by oligosaccharyltransferase (M00072)
N-glycan precursor trimming (M00073)
N-glycan biosynthesis, complex type (M00075)
